Organism: Streptococcus pneumoniae R6. Proteins placed by automatic annotation (unreviewed entries).

Sub-pathway: carbamoyl phosphate from L-arginine
Step 1 of 2: arginine deiminase (EC 3.5.3.6). Genes: spr1955 (Q8DN31)
  L-arginine + H2O = L-citrulline + NH4(+) [RHEA:19597]

Pathway: L-arginine degradation via ADI pathway (amino-acid degradation) in Streptococcus pneumoniae R6.
